Pathway: Virion - Adenovirus - Panthera pardus (leopard)
KEGG pathway ppad03267
Organism: Panthera pardus (leopard) (Eukaryotes > Animals > Mammals > Carnivora)
The steps and any description are KEGG's general ones. This genome's genes are matched to them by orthology.
Class: Genetic Information Processing > Information processing in viruses

## Genes
  CD46 (109255263): membrane cofactor protein [K04007]
  109255311: membrane cofactor protein [K04007]
  CD80 (109266433): T-lymphocyte activation antigen CD80 isoform X1 [K05412]
  CD86 (109266469): T-lymphocyte activation antigen CD86 isoform X1 [K05413]
  CXADR (109277842): coxsackievirus and adenovirus receptor [K06788]
